Pathway: Exopolysaccharide biosynthesis - Paenibacillus tritici
KEGG pathway ptri00543
Organism: Paenibacillus tritici (Prokaryotes > Bacteria > Bacilli > Paenibacillus)
Projected from a reference pathway through KEGG orthologs, so not all of it need apply to this organism.
Class: Metabolism > Glycan biosynthesis and metabolism

Extracellular polysaccharides or exopolysaccharides (EPS) are diverse macromolecules synthesized by microorganisms and secreted into the surrounding environment. Major parts of biofilms for bacterial communities are formed by exopolysaccharides, such as colonic acid, alginate, Psl polysaccharide, poly-N-acetyl-glucosamine and vibrio polysaccharide. Other examples of EPSs include amylovoran and stewartan in plant-pathogenic bacteria, as well as industrially used xanthan.

Genes
- KDC22_30620: undecaprenyl/decaprenyl-phosphate alpha-N-acetylglucosaminyl 1-phosphate transferase [K02851; EC 2.7.8.33, 2.7.8.35]
- KDC22_25630: MBOAT family protein [K19294]
- cysE (KDC22_29885): serine O-acetyltransferase [K00640; EC 2.3.1.30]
- KDC22_01765: glycosyltransferase family 4 protein
